One subsystem of EMBL GEMs Mycobacterium intermedium DSM 44049, a genome-scale metabolic model of Mycobacterium intermedium DSM 44049: 3 reactions and 3 genes.
The model file names no subsystems; reactions are grouped by the subsystem or pathway that their identifiers have in BiGG, VMH, KEGG or MetaCyc, so a group may be only a fragment of its pathway.

1. Adenylate kinase (Inorganic triphosphate), EC 2.7.4.3
   AMP + Inorganic triphosphate ⇌ ADP + Diphosphate  (cytosol)
   Genes: WP_069417579.1

2. CTP synthase  NH3, EC 6.3.4.2
   ATP + Ammonium + UTP → ADP + CTP + 2 H+ + Phosphate  (cytosol)
   Genes: WP_069417185.1

3. 5-Methylcytosine aminohydrolase, EC 3.5.4.1
   H+ + H2O + 5-Methylcytosine ⇌ Ammonium + Thymine  (cytosol)
   Genes: WP_083148644.1

Genes: WP_069417579.1, WP_069417185.1, WP_083148644.1

Subsystem: Nucleotide Metabolism